Organism: Cucumis sativus
Source: MapMan bin assignment (MapMan store resource 536)

Genes assigned to this bin (1):
- csav3_7g002510

MapMan bin: Protein modification > glycosylation > N-linked glycosylation > complex N-glycan maturation > N-acetylglucosaminyltransferase (GnT-II)
Identifier: 18.1.1.6.6
Parent bin: Protein modification > glycosylation > N-linked glycosylation > complex N-glycan maturation
